A KEGG organism pathway
Organism: Pelagibacterium nitratireducens (Prokaryotes > Bacteria > Alphaproteobacteria > Pelagibacterium)
The steps and any description are KEGG's general ones. This genome's genes are matched to them by orthology.
Only part of this genome's gene assignments is listed here.

[Reaction sequence 1 (genes listed for only part of it)]
Step 1: Propanoyl-CoA => (S)-Methylmalonyl-CoA. Reaction R01859.
Step 2: (S)-Methylmalonyl-CoA <=> (R)-Methylmalonyl-CoA. (R)-Methylmalonyl-CoA <=> (S)-Methylmalonyl-CoA (R02765, EC 5.1.99.1). Catalysed by methylmalonyl-CoA/ethylmalonyl-CoA epimerase: mce (V6617_05675).
Step 3: (R)-Methylmalonyl-CoA <=> Succinyl-CoA (R00833, EC 5.4.99.2). Catalysed by methylmalonyl-CoA mutase: scpA (V6617_05670).

[Further reactions]
Enzyme N6-(dihydrolipoyl)lysine => Enzyme N6-(lipoyl)lysine. Enzyme N6-(dihydrolipoyl)lysine + NAD+ <=> Enzyme N6-(lipoyl)lysine + NADH + H+ (R07618, EC 1.8.1.4). Catalysed by dihydrolipoyl dehydrogenase: lpdA (V6617_01135), lpdA (V6617_10425).

This pathway is Valine, leucine and isoleucine degradation - Pelagibacterium nitratireducens.
KEGG pathway pnf00280
Class: Metabolism > Amino acid metabolism
